Ethylene biosynthesis from methionine

Organism: Echinochloa crus-galli
Source: Plant Reactome R-ECG-1119334; GO: ethylene biosynthetic process (GO:0009693)

Inferred computationally, by protein orthology, from the curated rice pathway; names of forms and residue numbers follow that pathway's proteins.

Parent pathway: Ethylene biosynthesis and signaling

Steps in order:

Step 1: Methionine adenosyltransferase
Inputs: L-Met + ATP + H2O
Outputs: AdoMet + Pi + PPi
Location: cytosol
Catalyst: S-adenosylmethionine synthetases, methionine adenosyltransferase activity (EC 2.5.1.6)
Where:
  L-Met = L-methionine zwitterion
  AdoMet = S-adenosyl-L-methionine zwitterion
  S-adenosylmethionine synthetases = any of Homologues of S-adenosylmethionine synthetase (LOC_OS05G04510.1), Homologues of S-adenosylmethionine synthetase (LOC_OS01G18860.1), Homologues of S-adenosylmethionine synthetase (LOC_OS01G22010.1)
  Homologues of S-adenosylmethionine synthetase (LOC_OS05G04510.1) = any of scaffold448.25, scaffold13.246, scaffold242.95
  Homologues of S-adenosylmethionine synthetase (LOC_OS01G18860.1) = any of scaffold150.119, scaffold177.201, scaffold54.71
  Homologues of S-adenosylmethionine synthetase (LOC_OS01G22010.1) = any of scaffold344.3, scaffold36.454, scaffold4.707
Follows, from another pathway: 5-methyltetrahydropteroyltriglutamate--homocysteine S-methyltransferase (in S-adenosyl-L-methionine cycle)
Followed by: step 2

Step 2: 1-aminocyclopropane-1-carboxylate synthase
Inputs: AdoMet
Outputs: 5'-methylthioadenosine + 1-aminocyclopropane-1-carboxylate
Location: cytosol
Catalyst: aminocyclopropane carboxylate synthetase, 1-aminocyclopropane-1-carboxylate synthase activity (EC 4.4.1.14)
Where:
  5'-methylthioadenosine = 5'-S-methyl-5'-thioadenosine
  1-aminocyclopropane-1-carboxylate = 1-aminocyclopropanecarboxylic acid
  aminocyclopropane carboxylate synthetase = any of Homologues of aminocyclopropane carboxylate synthase (LOC_OS04G48850.1), Homologues of aminocyclopropane carboxylase synthase (LOC_OS05G10780.1), Homologues of aminocyclopropane carboxylate synthase (LOC_OS05G25490.1), Homologues of aminocyclopropane carboxylase synthase (LOC_OS03G51740.1)
  Homologues of aminocyclopropane carboxylate synthase (LOC_OS04G48850.1) = any of scaffold49.301, scaffold14.131, scaffold94.210
  Homologues of aminocyclopropane carboxylase synthase (LOC_OS05G10780.1) = any of scaffold19.490, scaffold57.20, scaffold13.562, scaffold108.198, scaffold36.598, scaffold371.20
  Homologues of aminocyclopropane carboxylate synthase (LOC_OS05G25490.1) = any of scaffold63.291, scaffold76.237, scaffold36.315, scaffold4.98
  Homologues of aminocyclopropane carboxylase synthase (LOC_OS03G51740.1) = any of scaffold35.311, scaffold3.1277, scaffold20.844
Followed by: step 3
Leads on, in another pathway, to: Methylthioadenosine nucleosidase (in Methionine salvage pathway)

Step 3: 1-aminocyclopropane-1-carboxylate oxidase
Inputs: 1-aminocyclopropane-1-carboxylate + AscH- + O2
Outputs: CO2 + H2O + L-dehydro-ascorbate + ethylene + HCN
Location: cytosol
Catalyst: Homologues of 1-aminocyclopropane-1-carboxylate oxidase protein (LOC_OS09G27820.1), 1-aminocyclopropane-1-carboxylate oxidase activity (EC 1.14.17.4)
Where:
  AscH- = L-ascorbate
  ethylene = ethene
  HCN = hydrogen cyanide
  Homologues of 1-aminocyclopropane-1-carboxylate oxidase protein (LOC_OS09G27820.1) = any of scaffold270.27, scaffold270.25, scaffold246.126, scaffold53.71, scaffold53.70

Participating genes (30): scaffold108.198, scaffold13.246, scaffold13.562, scaffold14.131, scaffold150.119, scaffold177.201, scaffold19.490, scaffold20.844, scaffold242.95, scaffold246.126, scaffold270.25, scaffold270.27, scaffold3.1277, scaffold344.3, scaffold35.311, scaffold36.315, scaffold36.454, scaffold36.598, scaffold371.20, scaffold4.707, scaffold4.98, scaffold448.25, scaffold49.301, scaffold53.70, scaffold53.71, scaffold54.71, scaffold57.20, scaffold63.291, scaffold76.237, scaffold94.210